# Amino acid metabolism > biosynthesis > serine family > cysteine

Organism: Oropetium thomaeum
Source: MapMan bin assignment (PLAZA 5.0)

Amino acid metabolism > biosynthesis > serine family > cysteine > serine O-acetyltransferase (SAT) (2):
Ot_Chr5_g03657, Ot_Chr4_g22661

Amino acid metabolism > biosynthesis > serine family > cysteine > O-acetylserine sulfydrylase (OASS) (2):
Ot_Chr3_g09786, Ot_Chr10_g26132

Identifier: 4.1.4.2
Parent bin: Amino acid metabolism > biosynthesis > serine family
Child terms with annotated genes: Amino acid metabolism > biosynthesis > serine family > cysteine > serine O-acetyltransferase (SAT) (2); Amino acid metabolism > biosynthesis > serine family > cysteine > O-acetylserine sulfydrylase (OASS) (2)
